L-histidine biosynthesis in Friedmanniella luteola

Class: Amino-acid biosynthesis. Proteins placed by automatic annotation (unreviewed entries).

Sub-pathway: L-histidine from 5-phospho-alpha-D-ribose 1-diphosphate
Step 1 of 9: ATP phosphoribosyltransferase (EC 2.4.2.17). Genes: hisG (SAMN04488543_1365, A0A1H1QPC4)
  1-(5-phospho-beta-D-ribosyl)-ATP + diphosphate = 5-phospho-alpha-D-ribose 1-diphosphate + ATP [RHEA:18473]
Step 2 of 9: phosphoribosyl-ATP diphosphatase (EC 3.6.1.31). Genes: SAMN04488543_1364 (A0A1H1QP53)
  1-(5-phospho-beta-D-ribosyl)-ATP + H2O = 1-(5-phospho-beta-D-ribosyl)-5'-AMP + diphosphate + H(+) [RHEA:22828]
Step 3 of 9: phosphoribosyl-AMP cyclohydrolase (EC 3.5.4.19); phosphoribosyl-ATP diphosphatase (EC 3.6.1.31). Genes: hisI (SAMN04488543_2323, A0A1H1UV46)
  1-(5-phospho-beta-D-ribosyl)-5'-AMP + H2O = 1-(5-phospho-beta-D-ribosyl)-5-[(5-phospho-beta-D-ribosylamino)methylideneamino]imidazole-4-carboxamide [RHEA:20049]
  1-(5-phospho-beta-D-ribosyl)-ATP + H2O = 1-(5-phospho-beta-D-ribosyl)-5'-AMP + diphosphate + H(+) [RHEA:22828]
Step 4 of 9: 1-(5-phosphoribosyl)-5-[(5-phosphoribosylamino)methylideneamino]imidazole-4-carboxamide isomerase (EC 5.3.1.16). Genes: hisA (SAMN04488543_2248, A0A1H1UHB1)
  1-(5-phospho-beta-D-ribosyl)-5-[(5-phospho-beta-D-ribosylamino)methylideneamino]imidazole-4-carboxamide = 5-[(5-phospho-1-deoxy-D-ribulos-1-ylimino)methylamino]-1-(5-phospho-beta-D-ribosyl)imidazole-4-carboxamide [RHEA:15469]
Step 5 of 9: imidazole glycerol-phosphate synthase (EC 4.3.2.10). Genes: hisF (SAMN04488543_1437, A0A1H1QYW3)
  5-[(5-phospho-1-deoxy-D-ribulos-1-ylimino)methylamino]-1-(5-phospho-beta-D-ribosyl)imidazole-4-carboxamide + L-glutamine = D-erythro-1-(imidazol-4-yl)glycerol 3-phosphate + 5-amino-1-(5-phospho-beta-D-ribosyl)imidazole-4-carboxamide + L-glutamate + H(+) [RHEA:24793]
Step 5 of 9: imidazole glycerol-phosphate synthase (EC 4.3.2.10); glutaminase (EC 3.5.1.2). Genes: hisH (SAMN04488543_2256, A0A1H1UHF3)
  5-[(5-phospho-1-deoxy-D-ribulos-1-ylimino)methylamino]-1-(5-phospho-beta-D-ribosyl)imidazole-4-carboxamide + L-glutamine = D-erythro-1-(imidazol-4-yl)glycerol 3-phosphate + 5-amino-1-(5-phospho-beta-D-ribosyl)imidazole-4-carboxamide + L-glutamate + H(+) [RHEA:24793]
  L-glutamine + H2O = L-glutamate + NH4(+) [RHEA:15889]
Step 6 of 9: imidazoleglycerol-phosphate dehydratase (EC 4.2.1.19). Genes: hisB (SAMN04488543_2257, A0A1H1UI31)
  D-erythro-1-(imidazol-4-yl)glycerol 3-phosphate = 3-(imidazol-4-yl)-2-oxopropyl phosphate + H2O [RHEA:11040]
Step 7 of 9: histidinol-phosphate transaminase (EC 2.6.1.9). Genes: hisC (SAMN04488543_2258, A0A1H1UHX1)
  L-histidinol phosphate + 2-oxoglutarate = 3-(imidazol-4-yl)-2-oxopropyl phosphate + L-glutamate [RHEA:23744]
Step 8 of 9: histidinol-phosphatase (EC 3.1.3.15). Genes: SAMN04488543_3146 (A0A1H1XZG7)
  L-histidinol phosphate + H2O = L-histidinol + phosphate [RHEA:14465]
Step 9 of 9: histidinol dehydrogenase (EC 1.1.1.23). Genes: hisD (SAMN04488543_2259, A0A1H1UI49)
  L-histidinol + 2 NAD(+) + H2O = L-histidine + 2 NADH + 3 H(+) [RHEA:20641]

Not placed at a step:
Other members. Genes: SAMN04488543_4215 (A0A1H2A4V1), SAMN04488543_4223 (A0A1H2A572)
